Organism: Martelella endophytica. Proteins placed by automatic annotation (unreviewed entries).

Member: lipid IVA 3-deoxy-D-manno-octulosonic acid transferase (EC 2.4.99.12). Genes: TM49_21740 (A0A0D5LUQ0)
  lipid IVA (E. coli) + CMP-3-deoxy-beta-D-manno-octulosonate = alpha-Kdo-(2->6)-lipid IVA (E. coli) + CMP + H(+) [RHEA:28066]

Pathway: LPS core biosynthesis (bacterial outer membrane biogenesis) in Martelella endophytica.
